A KEGG organism pathway
Organism: Fibrella aestuarina (Prokaryotes > Bacteria > Bacteroidota > Fibrella)
Derived from the reference map by orthology, which does not show that the pathway is active here.

## Reaction sequence 1
Step 1: L-Glutamate => N-Acetyl-L-glutamate. Acetyl-CoA + L-Glutamate <=> CoA + N-Acetyl-L-glutamate (R00259, EC 2.3.1.1). Catalysed by amino-acid N-acetyltransferase: FAES_5191.
Step 2: N-Acetyl-L-glutamate => N-Acetyl-L-glutamate 5-phosphate. ATP + N-Acetyl-L-glutamate <=> ADP + N-Acetyl-L-glutamate 5-phosphate (R02649, EC 2.7.2.8). Catalysed by acetylglutamate kinase: FAES_2045.
Step 3: N-Acetyl-L-glutamate 5-phosphate => N-Acetyl-L-glutamate 5-semialdehyde. N-Acetyl-L-glutamate 5-semialdehyde + Orthophosphate + NADP+ <=> N-Acetyl-L-glutamate 5-phosphate + NADPH + H+ (R03443, EC 1.2.1.38). Catalysed by N-acetyl-gamma-glutamyl-phosphate reductase: FAES_4398.
Step 4: N-Acetyl-L-glutamate 5-semialdehyde => N-Acetylornithine. N-Acetylornithine + 2-Oxoglutarate <=> N-Acetyl-L-glutamate 5-semialdehyde + L-Glutamate (R02283, EC 2.6.1.11). Catalysed by acetylornithine/N-succinyldiaminopimelate aminotransferase: FAES_2043.
Step 5: N-Acetylornithine => L-Ornithine. N-Acetylornithine + H2O <=> Acetate + L-Ornithine (R00669, EC 3.5.1.16). Catalysed by acetylornithine deacetylase: FAES_1963.

## Reaction sequence 2 (genes listed for only part of it)
Step 1: L-Glutamate => N-Acetyl-L-glutamate. Reaction R00259 (FAES_5191), as in step 1 of reaction sequence 1.
Step 2: N-Acetyl-L-glutamate => N-Acetyl-L-glutamate 5-phosphate. Reaction R02649 (FAES_2045), as in step 2 of reaction sequence 1.
Step 3: N-Acetyl-L-glutamate 5-phosphate => N-Acetyl-L-glutamate 5-semialdehyde. Reaction R03443 (FAES_4398), as in step 3 of reaction sequence 1.
Step 4: N-Acetyl-L-glutamate 5-semialdehyde => N-Acetylornithine. Reaction R02283 (FAES_2043), as in step 4 of reaction sequence 1.
Step 5: N-Acetylornithine + Carbamoyl phosphate => N-Acetyl-L-citrulline. Reaction R07245. No gene is listed for this step.
Step 6: N-Acetyl-L-citrulline => L-Citrulline. N-Acetyl-L-citrulline + H2O <=> Acetate + L-Citrulline (R09107, EC 3.5.1.16). Catalysed by acetylornithine deacetylase: FAES_1963.
Step 7: L-Citrulline + L-Aspartate => N-(L-Arginino)succinate. ATP + L-Citrulline + L-Aspartate <=> AMP + Diphosphate + N-(L-Arginino)succinate (R01954, EC 6.3.4.5). Catalysed by argininosuccinate synthase: FAES_4399.
Step 8: N-(L-Arginino)succinate => L-Arginine + Fumarate. N-(L-Arginino)succinate <=> Fumarate + L-Arginine (R01086, EC 4.3.2.1). Catalysed by argininosuccinate lyase: FAES_3479.

## Reaction sequence 3 (genes listed for only part of it)
Step 1: Ammonia => L-Glutamine. ATP + L-Glutamate + Ammonia <=> ADP + Orthophosphate + L-Glutamine (R00253, EC 6.3.1.2). Catalysed by glutamine synthetase: FAES_2880, FAES_3764, FAES_3768.
Step 2: L-Glutamine => Carbamoyl phosphate. 2 ATP + L-Glutamine + HCO3- + H2O <=> 2 ADP + Orthophosphate + L-Glutamate + Carbamoyl phosphate (R00575, EC 6.3.5.5). Catalysed by carbamoyl-phosphate synthase large subunit: FAES_0628; carbamoyl-phosphate synthase small subunit: FAES_5310.
Step 3: Carbamoyl phosphate => L-Citrulline. Reaction R01398. No gene is listed for this step.
Step 4: L-Citrulline => N-(L-Arginino)succinate. Reaction R01954 (FAES_4399), as in step 7 of reaction sequence 2.
Step 5: N-(L-Arginino)succinate => L-Arginine. Reaction R01086 (FAES_3479), as in step 8 of reaction sequence 2.
Step 6: L-Arginine => CO2 + Ammonia. Reaction R13308. No gene is listed for this step.

## Further reactions
L-Glutamate <=> Ammonia. L-Glutamate + NAD+ + H2O <=> 2-Oxoglutarate + Ammonia + NADH + H+ (R00243, EC 1.4.1.3). Catalysed by glutamate dehydrogenase (NAD(P)+): FAES_1526.
L-Glutamate <=> Ammonia. L-Glutamate + NADP+ + H2O <=> 2-Oxoglutarate + Ammonia + NADPH + H+ (R00248, EC 1.4.1.3). Catalysed by glutamate dehydrogenase (NAD(P)+): FAES_1526.
L-Arginine <=> L-Citrulline. L-Arginine + H2O <=> L-Citrulline + Ammonia (R00552, EC 3.5.3.6). Catalysed by arginine deiminase: FAES_3581.
L-Glutamine => Ammonia. L-Glutamine + H2O <=> L-Glutamate + Ammonia (R00256, EC 3.5.1.2, 6.3.5.5). Catalysed by carbamoyl-phosphate synthase large subunit: FAES_0628; carbamoyl-phosphate synthase small subunit: FAES_5310; phosphoribosylformylglycinamidine synthase subunit PurQ / glutaminase: FAES_0352.
2-Oxoglutarate => L-Glutamate. L-Alanine + 2-Oxoglutarate <=> Pyruvate + L-Glutamate (R00258, EC 2.6.1.2). Catalysed by alanine-synthesizing transaminase: FAES_4365.
2-Oxoglutarate => L-Glutamate. L-Aspartate + 2-Oxoglutarate <=> Oxaloacetate + L-Glutamate (R00355, EC 2.6.1.1). Catalysed by aspartate aminotransferase: FAES_0724.

This pathway is Arginine biosynthesis - Fibrella aestuarina.
KEGG pathway fae00220
Class: Metabolism > Amino acid metabolism

## Modules complete in this genome
Ornithine biosynthesis, glutamate => ornithine (M00028)
